Pathway: Protein processing in endoplasmic reticulum - Burkholderia pseudomallei 1710b
KEGG pathway bpm04141
Organism: Burkholderia pseudomallei 1710b (Prokaryotes > Bacteria > Betaproteobacteria > Burkholderia)
Genes are placed on KEGG's reference pathway by orthology. The organism may not use every step.
Class: Genetic Information Processing > Folding, sorting and degradation

Genes:
- htpG (BURPS1710b_1318): chaperone protein [K04079]
- hsp (BURPS1710b_1572): heat shock protein, Hsp20 family [K13993]
- BURPS1710b_3428: heat shock protein, Hsp20 family [K13993]
- hsp (BURPS1710b_A1432): HSP20/alpha crystallin family protein [K13993]
